Isopentenyl diphosphate biosynthesis via DXP pathway in Mucilaginibacter terrigena

Class: Isoprenoid biosynthesis. Proteins placed by automatic annotation (unreviewed entries).

Sub-pathway: isopentenyl diphosphate from 1-deoxy-D-xylulose 5-phosphate
Step 1 of 6: 1-deoxy-D-xylulose-5-phosphate reductoisomerase (EC 1.1.1.267). Genes: dxr (EWM62_03590, A0A4Q5LSN9)
  2-C-methyl-D-erythritol 4-phosphate + NADP(+) = 1-deoxy-D-xylulose 5-phosphate + NADPH + H(+) [RHEA:13717]
Step 2 of 6: 2-C-methyl-D-erythritol 4-phosphate cytidylyltransferase (EC 2.7.7.60). Genes: ispD (EWM62_18225, A0A4Q5LJE5)
  2-C-methyl-D-erythritol 4-phosphate + CTP + H(+) = 4-CDP-2-C-methyl-D-erythritol + diphosphate [RHEA:13429]
Step 3 of 6: 4-(cytidine 5'-diphospho)-2-C-methyl-D-erythritol kinase (EC 2.7.1.148). Genes: ispE (EWM62_10295, A0A4Q5LN79)
  4-CDP-2-C-methyl-D-erythritol + ATP = 4-CDP-2-C-methyl-D-erythritol 2-phosphate + ADP + H(+) [RHEA:18437]
Step 4 of 6: 2-C-methyl-D-erythritol 2,4-cyclodiphosphate synthase (EC 4.6.1.12). Genes: ispF (EWM62_18730, A0A4Q5LGY5)
  4-CDP-2-C-methyl-D-erythritol 2-phosphate = 2-C-methyl-D-erythritol 2,4-cyclic diphosphate + CMP [RHEA:23864]
Step 5 of 6: (E)-4-hydroxy-3-methylbut-2-enyl-diphosphate synthase (flavodoxin) (EC 1.17.7.3). Genes: ispG (EWM62_07225, A0A4Q5LL41)
  (2E)-4-hydroxy-3-methylbut-2-enyl diphosphate + oxidized [flavodoxin] + H2O + 2 H(+) = 2-C-methyl-D-erythritol 2,4-cyclic diphosphate + reduced [flavodoxin] [RHEA:43604]
